MapMan bin: Phytohormone action > jasmonic acid > biosynthesis
Species: Musa acuminata
Database: MapMan bin assignment (PLAZA 5.0)
Identifier: 11.7.1
Parent bin: Phytohormone action > jasmonic acid
Child terms with annotated genes: Phytohormone action > jasmonic acid > biosynthesis > phospholipase A (DAD1) (2); Phytohormone action > jasmonic acid > biosynthesis > 13-lipoxygenase (LOX) (7); Phytohormone action > jasmonic acid > biosynthesis > allene oxidase synthase (AOS) (6); Phytohormone action > jasmonic acid > biosynthesis > allene oxidase cyclase (AOC) (3); Phytohormone action > jasmonic acid > biosynthesis > oxophytodienoate export protein (JASSY) (1); Phytohormone action > jasmonic acid > biosynthesis > oxophytodienoate reductase (OPR3) (1); Phytohormone action > jasmonic acid > biosynthesis > OPC-8:CoA synthetase (ACS) (1); Phytohormone action > jasmonic acid > biosynthesis > OPC-8:CoA oxidase (ACX1) (1); Phytohormone action > jasmonic acid > biosynthesis > acyl-CoA thioesterase (ACH) (2)

Phytohormone action > jasmonic acid > biosynthesis > phospholipase A (DAD1) (2):
Ma01_g13410, Ma06_g38900

Phytohormone action > jasmonic acid > biosynthesis > 13-lipoxygenase (LOX) (7):
Ma03_g07770 Ma03_g11520 Ma06_g30170 Ma08_g23400 Ma09_g12090 Ma09_g15420 Ma10_g17560

Phytohormone action > jasmonic acid > biosynthesis > allene oxidase synthase (AOS) (6):
Ma08_g02680, Ma08_g04700, Ma04_g38880, Ma03_g26890, Ma05_g08520, Ma02_g15160

Phytohormone action > jasmonic acid > biosynthesis > allene oxidase cyclase (AOC) (3):
Ma03_g17130, Ma04_g02560, Ma04_g10360

Phytohormone action > jasmonic acid > biosynthesis > oxophytodienoate export protein (JASSY) (1):
Ma03_g32280

Phytohormone action > jasmonic acid > biosynthesis > oxophytodienoate reductase (OPR3) (1):
Ma07_g02270

Phytohormone action > jasmonic acid > biosynthesis > OPC-8:CoA synthetase (ACS) (1):
Ma08_g14010

Phytohormone action > jasmonic acid > biosynthesis > OPC-8:CoA oxidase (ACX1) (1):
Ma07_g07450

Phytohormone action > jasmonic acid > biosynthesis > acyl-CoA thioesterase (ACH) (2):
Ma08_g11220, Ma09_g20230
